Organism: Pycnococcus provasolii. Proteins placed by automatic annotation (unreviewed entries).

Other members. Genes: PPROV_000458900 (A0A830HGG5)

Pathway: 7,8-dihydroneopterin triphosphate biosynthesis (cofactor biosynthesis) in Pycnococcus provasolii.
